# Coenzyme metabolism > iron-sulfur cluster assembly machinery > cytosolic CIA system > assembly phase

Organism: Sorghum bicolor
Source: MapMan bin assignment (PLAZA 5.0)

Coenzyme metabolism > iron-sulfur cluster assembly machinery > cytosolic CIA system > assembly phase > electron donor complex (2):
- LOC110436322 (anamorsin homolog)
- LOC8062137 (NADPH-dependent diflavin oxidoreductase 1)

Coenzyme metabolism > iron-sulfur cluster assembly machinery > cytosolic CIA system > assembly phase > scaffold protein (NBP35) (1):
LOC110434345

Identifier: 7.11.3.1
Parent bin: Coenzyme metabolism > iron-sulfur cluster assembly machinery > cytosolic CIA system
Child terms with annotated genes: Coenzyme metabolism > iron-sulfur cluster assembly machinery > cytosolic CIA system > assembly phase > electron donor complex (2); Coenzyme metabolism > iron-sulfur cluster assembly machinery > cytosolic CIA system > assembly phase > scaffold protein (NBP35) (1)
